# Bacterial invasion of epithelial cells - Corticium candelabrum
KEGG pathway cclm05100
Organism: Corticium candelabrum (Eukaryotes > Animals > other Metazoa > Poriferans)
The steps and any description are KEGG's general ones. This genome's genes are matched to them by orthology.
Only part of this genome's gene assignments is listed here.
Class: Human Diseases > Infectious disease: bacterial

Many pathogenic bacteria can invade phagocytic and non-phagocytic cells and colonize them intracellularly, then become disseminated to other cells. Invasive bacteria induce their own uptake by non-phagocytic host cells (e.g. epithelial cells) using two mechanisms referred to as zipper model and trigger model. Listeria, Staphylococcus, Streptococcus, and Yersinia are examples of bacteria that enter using the zipper model. These bacteria express proteins on their surfaces that interact with cellular receptors, initiating signalling cascades that result in close apposition of the cellular membrane around the entering bacteria. Shigella and Salmonella are the examples of bacteria entering cells using the trigger model. These bacteria use type III secretion systems to inject protein effectors that interact with the actin cytoskeleton.

Interactions and regulation (reference wiring, genes placed by orthology):
* Key: -> activation, -| inhibition, => induced expression, =| repressed expression, --- binding, -+- dissociation, ..> indirect effect, -/- lost interaction, ... state change.
* 134194379 [CTNNB1] is linked to 134177721 [CTNNA] and 134189588 [ARHGAP10] (relation type not given)
* 134187460 [CTTN] -> 134191477 [DNM1_3]
* 134189320 [ITGB1] -> 134189700 [ILK]
* 134189700 [ILK] phosphorylates 134196694 [PXN]

Genes:
* 134191477: dynamin 1/3 [K01528; EC 3.6.5.5]
* 134194379: catenin beta 1 [K02105]
* 134196578: Ras-related C3 botulinum toxin substrate 1 [K04392]
* 134179401: cell division control protein 42 [K04393]
* 134181214: C-crk adapter molecule crk [K04438]
* 134191147: clathrin light chain B [K04645]
* 134190357: clathrin heavy chain [K04646]
* 134177721: catenin alpha [K05691]
* 134180998: vinculin [K05700]
* 134189320: integrin beta-1-A-like isoform X1 [K05719]
* 134183772: focal adhesion kinase 1 [K05725; EC 2.7.10.2]
* 134191010: actin related protein 2/3 complex, subunit 5 [K05754]
* 134196336: actin related protein 2/3 complex, subunit 4 [K05755]
* 134177182: actin related protein 2/3 complex, subunit 3 [K05756]
* 134185127: actin related protein 2/3 complex, subunit 1A/1B [K05757]
* 134192712: actin related protein 2/3 complex, subunit 2 [K05758]
* 134196694: paxillin [K05760]
* 134187460: cortactin [K06106]
* 134189700: integrin-linked kinase [K06272; EC 2.7.11.1]
* 134178764: engulfment and cell motility protein 1 [K12366]
* 134182071: mitotic spindle assembly checkpoint protein MAD2B [K13728]
* 134189588: Rho GTPase-activating protein 10 [K13736]
* 134184572: septin 3/9/12 [K16938]
* 134189378: septin 6/8/11 [K16939]
* 134180761: septin 2 [K16942]
* 134179513: actin-related protein 2 [K17260]
* 134192620: SHC-transforming protein 2 [K17447]
* 134193789: actin-related protein 3 [K18584]
